Metabolism of xenobiotics by cytochrome P450 in Simiaoa sunii
Subsystem of 2763672.3 (emmamglass/ProbioticsAndWomensHealth), a genome-scale metabolic model of Simiaoa sunii. It holds 21 reactions and 6 genes.
The model file names no subsystems; reactions are grouped by the subsystem or pathway that their identifiers have in BiGG, VMH, KEGG or MetaCyc, so a group may be only a fragment of its pathway.
The model names genes by KEGG entries, such as ppy:PPE_00921. These are probably homologs, not this organism's own genes.

reaction | equation | compartment | EC | gene rule | PMID
rxn32876_c: 1,2-Dihydronaphthalene-1,2-diol dehydrogenase | 1,2-Dihydronaphthalene-1,2-diol + NADP → 1,2-Naphthalenediol + NADPH + H+ | cytosol | 1.3.1.20 | ppy:PPE_00921 or pkb:B4V02_20495 | -
rxn32682_c: Trichloroethanol:NAD+ oxidoreductase | Chloral hydrate + NADH + H+ ⇌ Trichloroethanol + H2O + NAD | cytosol | 1.1.1.1 | rho:RHOM_16595 or mmad:MMJJ_01970 | -
rxn16246_c: glutathione-S-transferase | 2,3-Epoxyaflatoxin B1 + GSH ⇌ Aflatoxin B1exo-8,9-epoxide-GSH | cytosol | 2.5.1.18 | rbd:ALSL_1589 or abs:AZOBR_p1130155 | -
rxn04895_c: 1,1-Dichloroethylene-Epoxide:Glutathione S-(Chloroepoxyethyl)Transferase [2-(S-Glutathionyl)Acetyl-Chloride-Forming] | 2,2-Dichlorooxirane + GSH ⇌ 2-(S-Glutathionyl)acetyl chloride + Cl- + H+ | cytosol | 2.5.1.18 | rbd:ALSL_1589 or abs:AZOBR_p1130155 | -
rxn04903_c: Trichloroethene:Glutathione S-(1,2-Dichlorovinyl)Transferase | TCE + GSH ⇌ DCVG + H+ + Cl- | cytosol | 2.5.1.18 | rbd:ALSL_1589 or abs:AZOBR_p1130155 | -
rxn07181_c: 2-(S-Glutathionyl)Acetyl-Chloride:Glutathione 2-(S-Glutathionyl)Acetyltransferase | GSH + 2-(S-Glutathionyl)acetyl chloride ⇌ 2-(S-Glutathionyl)acetyl glutathione + H+ + Cl- | cytosol | 2.5.1.18 | rbd:ALSL_1589 or abs:AZOBR_p1130155 | -
rxn04896_c: Chloroacetyl-Chloride:Glutathione S-Chloroacetyltransferase | Chloroacetyl chloride + GSH ⇌ S-(2-Chloroacetyl)glutathione + H+ + Cl- | cytosol | 2.5.1.18 | rbd:ALSL_1589 or abs:AZOBR_p1130155 | -
rxn04832_c: 1-Nitro-5-Hydroxy-6-Glutathionyl-5,6-Dihydronaphthalene Glutathione-Lyase (Epoxide-Forming) | 1-Nitronaphthalene-5,6-oxide + GSH ⇌ 1-Nitro-5-hydroxy-6-glutathionyl-5,6-dihydronaphthalene | cytosol | 2.5.1.18 | rbd:ALSL_1589 or abs:AZOBR_p1130155 | -
rxn04830_c: 1-Nitro-7-Hydroxy-8-Glutathionyl-7,8-Dihydronaphthalene Glutathione-Lyase (Epoxide-Forming) | 1-Nitronaphthalene-7,8-oxide + GSH ⇌ 1-Nitro-7-hydroxy-8-glutathionyl-7,8-dihydronaphthalene | cytosol | 2.5.1.18 | rbd:ALSL_1589 or abs:AZOBR_p1130155 | -
rxn04873_c: 2,3-Dihydro-2-S-Glutathionyl-3-Hydroxy Bromobenzene Glutathione-Lyase (Epoxide-Forming) | Bromobenzene-2,3-oxide + GSH ⇌ 2,3-Dihydro-2-S-glutathionyl-3-hydroxy bromobenzene | cytosol | 2.5.1.18 | rbd:ALSL_1589 or abs:AZOBR_p1130155 | -
rxn15652_c: 7,8-dihydro-7-hydroxy-8-S-glutathionyl-benzo[a]pyrene hydrolase | Benzo[a]pyrene-cis-7,8-dihydrodiol + GSH ⇌ 7,8-Dihydro-7-hydroxy-8-S-glutathionyl-benzo[a]pyrene + H2O | cytosol | 2.5.1.18 | rbd:ALSL_1589 or abs:AZOBR_p1130155 | -
rxn04811_c: (1S)-Hydroxy-(2S)-Glutathionyl-1,2-Dihydronaphthalene Glutathione-Lyase (Epoxide-Forming) | (1S,2R)-Naphthalene epoxide + GSH ⇌ (1S)-Hydroxy-(2S)-glutathionyl-1,2-dihydronaphthalene | cytosol | 2.5.1.18 | rbd:ALSL_1589 or abs:AZOBR_p1130155 | -
rxn04894_c: S-(2,2-Dichloro-1-Hydroxy)Ethyl-Glutathione 2,2-Dichloroacetaldehyde-Lyase (Glutathione-Forming) | 2,2-Dichloroacetaldehyde + GSH ⇌ S-(2,2-Dichloro-1-hydroxy)ethyl glutathione | cytosol | 2.5.1.18 | rbd:ALSL_1589 or abs:AZOBR_p1130155 | -
rxn04886_c: 4,5-Dihydro-4-Hydroxy-5-S-Glutathionyl-Benzo[A]Pyrene Glutathione-Lyase (Epoxide-Forming) | Benzo[a]pyrene-4,5-oxide + GSH ⇌ 4,5-Dihydro-4-hydroxy-5-S-glutathionyl-benzo[a]pyrene | cytosol | 2.5.1.18 | rbd:ALSL_1589 or abs:AZOBR_p1130155 | -
rxn31883_c: 2-Bromoacetaldehyde:Glutathione S-(Formylmethyl)Transferase | 2-Bromoacetaldehyde + GSH ⇌ HBr + S-(Formylmethyl)glutathione + H+ | cytosol | 2.5.1.18 | rbd:ALSL_1589 or abs:AZOBR_p1130155 | -
rxn32152_c: 1,2-Dibromoethane:Glutathione Ethylenetransferase | 1,2-Dibromoethane + GSH ⇌ Glutathione episulfonium ion + H+ + 2 HBr | cytosol | 2.5.1.18 | rbd:ALSL_1589 or abs:AZOBR_p1130155 | -
rxn04810_c: (1R)-Glutathionyl-(2R)-Hydroxy-1,2-Dihydronaphthalene Glutathione-Lyase (Epoxide-Forming) | GSH + (1S,2R)-Naphthalene epoxide ⇌ (1R)-Glutathionyl-(2R)-hydroxy-1,2-dihydronaphthalene | cytosol | 2.5.1.18 | rbd:ALSL_1589 or abs:AZOBR_p1130155 | -
rxn04872_c: 3,4-Dihydro-3-Hydroxy-4-S-Glutathionyl Bromobenzene Glutathione-Lyase (Epoxide-Forming) | Bromobenzene-3,4-oxide + GSH ⇌ 3,4-Dihydro-3-hydroxy-4-S-glutathionyl bromobenzene | cytosol | 2.5.1.18 | rbd:ALSL_1589 or abs:AZOBR_p1130155 | -
rxn04833_c: 1-Nitro-5-Glutathionyl-6-Hydroxy-5,6-Dihydronaphthalene Glutathione-Lyase (Epoxide-Forming) | GSH + 1-Nitronaphthalene-5,6-oxide ⇌ 1-Nitro-5-glutathionyl-6-hydroxy-5,6-dihydronaphthalene | cytosol | 2.5.1.18 | rbd:ALSL_1589 or abs:AZOBR_p1130155 | -
rxn04809_c: (1R)-Hydroxy-(2R)-Glutathionyl-1,2-Dihydronaphthalene Glutathione-Lyase (Epoxide-Forming) | (1R,2S)-Naphthalene epoxide + GSH ⇌ (1R)-Hydroxy-(2R)-glutathionyl-1,2-dihydronaphthalene | cytosol | 2.5.1.18 | rbd:ALSL_1589 or abs:AZOBR_p1130155 | -
rxn04831_c: 1-Nitro-7-Glutathionyl-8-Hydroxy-7,8-Dihydronaphthalene Glutathione-Lyase (Epoxide-Forming) | GSH + 1-Nitronaphthalene-7,8-oxide ⇌ 1-Nitro-7-glutathionyl-8-hydroxy-7,8-dihydronaphthalene | cytosol | 2.5.1.18 | rbd:ALSL_1589 or abs:AZOBR_p1130155 | -

Genes: ppy:PPE_00921, pkb:B4V02_20495, rho:RHOM_16595, mmad:MMJJ_01970, rbd:ALSL_1589, abs:AZOBR_p1130155